Methylglyoxal degradation in Debaryomyces hansenii CBS767

Class: Secondary metabolite metabolism. Proteins placed by automatic annotation (unreviewed entries).

Sub-pathway: (R)-lactate from methylglyoxal
Step 1 of 2: lactoylglutathione lyase (EC 4.4.1.5). Genes: DEHA2G09174g (Q6BIM5)
  (R)-S-lactoylglutathione = methylglyoxal + glutathione [RHEA:19069]
Step 2 of 2: hydroxyacylglutathione hydrolase (EC 3.1.2.6). Genes: DEHA2B02178g (Q6BXK7)
  an S-(2-hydroxyacyl)glutathione + H2O = a 2-hydroxy carboxylate + glutathione + H(+) [RHEA:21864]
